MapMan bin: Multi-process regulation > TOR (Target Of Rapamycin) signalling > TORC complex > phosphatidylinositol kinase component TOR
Species: Arabidopsis thaliana
Database: MapMan bin assignment (MapMan store resource 532)
Identifier: 27.10.1.1
Parent bin: Multi-process regulation > TOR (Target Of Rapamycin) signalling > TORC complex

Genes assigned to this bin (1):
- TOR (target of rapamycin)
